Organism: Cupriavidus alkaliphilus. Proteins placed by automatic annotation (unreviewed entries).

Sub-pathway: sulfite from sulfate
Step 1 of 3: sulfate adenylyltransferase (EC 2.7.7.4). Genes: cysD (FHX61_004464, A0A329AY31)
  sulfate + ATP + H(+) = adenosine 5'-phosphosulfate + diphosphate [RHEA:18133]
Step 1 of 3: sulfate adenylyltransferase (EC 2.7.7.4); adenylyl-sulfate kinase (EC 2.7.1.25). Genes: cysC (FHX61_004463, A0A7W4VF79)
  sulfate + ATP + H(+) = adenosine 5'-phosphosulfate + diphosphate [RHEA:18133]
  adenosine 5'-phosphosulfate + ATP = 3'-phosphoadenylyl sulfate + ADP + H(+) [RHEA:24152]

Pathway: hydrogen sulfide biosynthesis (sulfur metabolism) in Cupriavidus alkaliphilus.
